Pathway: Arginine and proline metabolism - Pantoea eucrina
KEGG pathway per00330
Organism: Pantoea eucrina (Prokaryotes > Bacteria > Enterobacteria > Pantoea)
Projected from a reference pathway through KEGG orthologs, so not all of it need apply to this organism.
Class: Metabolism > Amino acid metabolism

Arginine succinyltransferase pathway, arginine => glutamate (module M00879, complete in this genome):
(1) L-Arginine => N2-Succinyl-L-arginine. Succinyl-CoA + L-Arginine <=> CoA + N2-Succinyl-L-arginine (R00832, EC 2.3.1.109). Catalysed by arginine N-succinyltransferase: astA (LAC65_06625).
(2) N2-Succinyl-L-arginine => N2-Succinyl-L-ornithine. N2-Succinyl-L-arginine + 2 H2O <=> N2-Succinyl-L-ornithine + CO2 + 2 Ammonia (R04189, EC 3.5.3.23). Catalysed by succinylarginine dihydrolase: astB (LAC65_06635).
(3) N2-Succinyl-L-ornithine => N-Succinyl-L-glutamate 5-semialdehyde. N2-Succinyl-L-ornithine + 2-Oxoglutarate <=> N-Succinyl-L-glutamate 5-semialdehyde + L-Glutamate (R04217, EC 2.6.1.81). Catalysed by succinylornithine aminotransferase: LAC65_06620.
(4) N-Succinyl-L-glutamate 5-semialdehyde => N-Succinyl-L-glutamate. N-Succinyl-L-glutamate 5-semialdehyde + NAD+ + H2O <=> N-Succinyl-L-glutamate + NADH + H+ (R05049, EC 1.2.1.71). Catalysed by succinylglutamic semialdehyde dehydrogenase: astD (LAC65_06630).
(5) N-Succinyl-L-glutamate => L-Glutamate. N-Succinyl-L-glutamate + H2O <=> L-Glutamate + Succinate (R00411, EC 3.5.1.96). Catalysed by succinylglutamate desuccinylase: astE (LAC65_06640).

Proline biosynthesis, glutamate => proline (module M00015, complete in this genome):
(1) L-Glutamate => L-Glutamyl 5-phosphate. ATP + L-Glutamate <=> ADP + L-Glutamyl 5-phosphate (R00239, EC 2.7.2.11). Catalysed by glutamate 5-kinase: proB (LAC65_03300).
(2) L-Glutamyl 5-phosphate => L-Glutamate 5-semialdehyde. L-Glutamate 5-semialdehyde + Orthophosphate + NADP+ <=> L-Glutamyl 5-phosphate + NADPH + H+ (R03313, EC 1.2.1.41). Catalysed by glutamate-5-semialdehyde dehydrogenase: proA (LAC65_03305).
(3) L-Glutamate 5-semialdehyde <=> (S)-1-Pyrroline-5-carboxylate. L-Glutamate 5-semialdehyde <=> (S)-1-Pyrroline-5-carboxylate + H2O (R03314). Non-enzymatic.
(4) (S)-1-Pyrroline-5-carboxylate <=> L-Proline. L-Proline + NADP+ <=> (S)-1-Pyrroline-5-carboxylate + NADPH + H+ (R01251, EC 1.5.1.2). Catalysed by pyrroline-5-carboxylate reductase: proC (LAC65_03565).

Proline degradation, proline => glutamate (module M00970, complete in this genome):
(1) L-Proline => (S)-1-Pyrroline-5-carboxylate. L-Proline + Quinone <=> (S)-1-Pyrroline-5-carboxylate + Hydroquinone (R01253, EC 1.5.5.2). Catalysed by RHH-type transcriptional regulator, proline utilization regulon repressor / proline dehydrogenase / delta 1-pyrroline-5-carboxylate dehydrogenase: putA (LAC65_09065).
(2) (S)-1-Pyrroline-5-carboxylate <=> L-Glutamate 5-semialdehyde. L-Glutamate 5-semialdehyde <=> (S)-1-Pyrroline-5-carboxylate + H2O (R03314). Non-enzymatic.
(3) L-Glutamate 5-semialdehyde => L-Glutamate. L-Glutamate 5-semialdehyde + NADP+ + H2O <=> L-Glutamate + NADPH + H+ (R13148, EC 1.2.1.88). Catalysed by RHH-type transcriptional regulator, proline utilization regulon repressor / proline dehydrogenase / delta 1-pyrroline-5-carboxylate dehydrogenase: putA.

GABA biosynthesis, prokaryotes, putrescine => GABA (module M00136, partly present):
(1) Putrescine => gamma-L-Glutamylputrescine. ATP + L-Glutamate + Putrescine <=> ADP + Orthophosphate + gamma-L-Glutamylputrescine (R07414, EC 6.3.1.11). Catalysed by gamma-glutamylputrescine synthase: LAC65_09780.
(2) gamma-L-Glutamylputrescine => gamma-Glutamyl-gamma-aminobutyraldehyde. gamma-L-Glutamylputrescine + H2O + Oxygen <=> gamma-Glutamyl-gamma-aminobutyraldehyde + Ammonia + Hydrogen peroxide (R07415, EC 1.4.3.-). Catalysed by gamma-glutamylputrescine oxidase: LAC65_09790.
(3) gamma-Glutamyl-gamma-aminobutyraldehyde => 4-(L-gamma-Glutamylamino)butanoate. Reaction R07417 or R07418. No gene is listed for this step.
(4) 4-(L-gamma-Glutamylamino)butanoate => 4-Aminobutanoate. 4-(L-gamma-Glutamylamino)butanoate + H2O <=> 4-Aminobutanoate + L-Glutamate (R07419, EC 3.5.1.94). Catalysed by gamma-glutamyl-gamma-aminobutyrate hydrolase: puuD (LAC65_09785).

Polyamine biosynthesis, arginine => agmatine => putrescine => spermidine (module M00133, partly present):
(1) L-Arginine => Agmatine. L-Arginine <=> Agmatine + CO2 (R00566, EC 4.1.1.19). Catalysed by arginine decarboxylase: speA (LAC65_13115).
(2) Agmatine => Putrescine. Agmatine + H2O <=> Putrescine + Urea (R01157, EC 3.5.3.11). Catalysed by agmatinase: speB (LAC65_13075).
(3) New starting compound: S-Adenosyl-L-methionine => S-Adenosylmethioninamine. Reaction R00178. No gene is listed for this step.
(4) S-Adenosylmethioninamine + Putrescine => Spermidine. Reaction R01920. No gene is listed for this step.

Further reactions:
  (S)-1-Pyrroline-5-carboxylate <=> L-Proline. L-Proline + NAD+ <=> (S)-1-Pyrroline-5-carboxylate + NADH + H+ (R01248, EC 1.5.1.2). Catalysed by pyrroline-5-carboxylate reductase: proC.
  L-Ornithine => Putrescine. L-Ornithine <=> Putrescine + CO2 (R00670, EC 4.1.1.17). Catalysed by ornithine decarboxylase: LAC65_13215.
  Putrescine => N-Acetylputrescine. Acetyl-CoA + Putrescine <=> CoA + N-Acetylputrescine (R01154, EC 2.3.1.57). Catalysed by diamine N-acetyltransferase: speG (LAC65_12195).
  L-Glutamate 5-semialdehyde => L-Glutamate. L-Glutamate 5-semialdehyde + NAD+ + H2O <=> L-Glutamate + NADH + H+ (R00245, EC 1.2.1.88). Catalysed by RHH-type transcriptional regulator, proline utilization regulon repressor / proline dehydrogenase / delta 1-pyrroline-5-carboxylate dehydrogenase: putA.
  (S)-1-Pyrroline-5-carboxylate => L-Glutamate. (S)-1-Pyrroline-5-carboxylate + NAD+ + 2 H2O <=> L-Glutamate + NADH + H+ (R00707, EC 1.2.1.88). Catalysed by RHH-type transcriptional regulator, proline utilization regulon repressor / proline dehydrogenase / delta 1-pyrroline-5-carboxylate dehydrogenase: putA.
  L-1-Pyrroline-3-hydroxy-5-carboxylate => Hydroxyproline. Hydroxyproline + NAD+ <=> L-1-Pyrroline-3-hydroxy-5-carboxylate + NADH + H+ (R03291, EC 1.5.1.2). Catalysed by pyrroline-5-carboxylate reductase: proC.
  L-1-Pyrroline-3-hydroxy-5-carboxylate => Hydroxyproline. Hydroxyproline + NADP+ <=> L-1-Pyrroline-3-hydroxy-5-carboxylate + NADPH + H+ (R03293, EC 1.5.1.2). Catalysed by pyrroline-5-carboxylate reductase: proC.
  L-4-Hydroxyglutamate semialdehyde => L-erythro-4-Hydroxyglutamate. L-erythro-4-Hydroxyglutamate + NADH + H+ <=> L-4-Hydroxyglutamate semialdehyde + NAD+ + H2O (R05051, EC 1.2.1.88). Catalysed by RHH-type transcriptional regulator, proline utilization regulon repressor / proline dehydrogenase / delta 1-pyrroline-5-carboxylate dehydrogenase: putA.
  L-erythro-4-Hydroxyglutamate => (4R)-4-Hydroxy-2-oxoglutarate. L-erythro-4-Hydroxyglutamate + 2-Oxoglutarate <=> (4R)-4-Hydroxy-2-oxoglutarate + L-Glutamate (R05052, EC 2.6.1.1). Catalysed by aspartate aminotransferase: LAC65_05540.
  L-1-Pyrroline-3-hydroxy-5-carboxylate => L-erythro-4-Hydroxyglutamate. L-1-Pyrroline-3-hydroxy-5-carboxylate + NAD+ + 2 H2O <=> L-erythro-4-Hydroxyglutamate + NADH + H+ (R04444, EC 1.2.1.88). Catalysed by RHH-type transcriptional regulator, proline utilization regulon repressor / proline dehydrogenase / delta 1-pyrroline-5-carboxylate dehydrogenase: putA.
  L-1-Pyrroline-3-hydroxy-5-carboxylate => L-erythro-4-Hydroxyglutamate. L-1-Pyrroline-3-hydroxy-5-carboxylate + NADP+ + 2 H2O <=> L-erythro-4-Hydroxyglutamate + NADPH + H+ (R04445, EC 1.2.1.88). Catalysed by RHH-type transcriptional regulator, proline utilization regulon repressor / proline dehydrogenase / delta 1-pyrroline-5-carboxylate dehydrogenase: putA.

Modules complete in this genome:
  Proline biosynthesis, glutamate => proline (M00015)
  Arginine succinyltransferase pathway, arginine => glutamate (M00879)
  Proline degradation, proline => glutamate (M00970)
